# Vitamin B6 metabolism - Drosophila miranda
KEGG pathway dmn00750
Organism: Drosophila miranda (Eukaryotes > Animals > Insects > Diptera)
Projected from a reference pathway through KEGG orthologs, so not all of it need apply to this organism.
Class: Metabolism > Metabolism of cofactors and vitamins

Reactions
- 2-Oxo-3-hydroxy-4-phosphobutanoate <=> O-Phospho-4-hydroxy-L-threonine. O-Phospho-4-hydroxy-L-threonine + 2-Oxoglutarate <=> 2-Oxo-3-hydroxy-4-phosphobutanoate + L-Glutamate (R05085, EC 2.6.1.52). Catalysed by phosphoserine aminotransferase: 108156781.
- Pyridoxine phosphate => Pyridoxal phosphate. Pyridoxine phosphate + Oxygen <=> Hydrogen peroxide + Pyridoxal phosphate (R00278, EC 1.4.3.5). Catalysed by pyridoxamine 5'-phosphate oxidase: sgll (108157290), 108157291, 108159101.
- Pyridoxal => Pyridoxal phosphate. ATP + Pyridoxal <=> ADP + Pyridoxal phosphate (R00174, EC 2.7.1.35). Catalysed by pyridoxine kinase: 108152285.
- Pyridoxal phosphate => Pyridoxal. Pyridoxal phosphate + H2O <=> Pyridoxal + Orthophosphate (R00173, EC 3.1.3.74). Catalysed by pyridoxal phosphate phosphatase PHOSPHO2: 108152646, 108155292.
- Pyridoxine <=> Pyridoxal. Pyridoxine + Oxygen <=> Pyridoxal + Hydrogen peroxide (R01711, EC 1.4.3.5). Catalysed by pyridoxamine 5'-phosphate oxidase: sgll, 108157291, 108159101.
- Pyridoxine => Pyridoxine phosphate. ATP + Pyridoxine <=> ADP + Pyridoxine phosphate (R01909, EC 2.7.1.35). Catalysed by pyridoxine kinase: 108152285.
- Pyridoxine phosphate => Pyridoxine. Pyridoxine + Orthophosphate <=> Pyridoxine phosphate + H2O (R01911, EC 3.1.3.74). Catalysed by pyridoxal phosphate phosphatase PHOSPHO2: 108152646, 108155292.
- Pyridoxamine phosphate => Pyridoxal phosphate. Pyridoxamine phosphate + H2O + Oxygen <=> Pyridoxal phosphate + Ammonia + Hydrogen peroxide (R00277, EC 1.4.3.5). Catalysed by pyridoxamine 5'-phosphate oxidase: sgll, 108157291, 108159101.
- Pyridoxamine <=> Pyridoxal. Pyridoxamine + H2O + Oxygen <=> Pyridoxal + Ammonia + Hydrogen peroxide (R01710, EC 1.4.3.5). Catalysed by pyridoxamine 5'-phosphate oxidase: sgll, 108157291, 108159101.
- Pyridoxamine => Pyridoxamine phosphate. ATP + Pyridoxamine <=> ADP + Pyridoxamine phosphate (R02493, EC 2.7.1.35). Catalysed by pyridoxine kinase: 108152285.
- Pyridoxamine phosphate => Pyridoxamine. Pyridoxamine + Orthophosphate <=> Pyridoxamine phosphate + H2O (R02494, EC 3.1.3.74). Catalysed by pyridoxal phosphate phosphatase PHOSPHO2: 108152646, 108155292.
